starch biosynthesis

Organism: Cucumis melo
Source: MuskmelonCyc enzyme list, placed on PMN pathways by enzyme name (computationally predicted pathway/genome database)

Reactions in order:
1. β-D-fructofuranose 6-phosphate <=> α-D-glucose 6-phosphate (EC 5.3.1.9; PGLUCISOM-RXN)
   enzyme: glucose-6-phosphate isomerase, encoded by MELO3C011104.2, MELO3C010936.2
2. D-glucopyranose 6-phosphate <=> α-D-glucopyranose 1-phosphate (EC 5.4.2.2; PHOSPHOGLUCMUT-RXN)
   enzyme: phosphoglucomutase, encoded by MELO3C005293.2, MELO3C005396.2, MELO3C033987.2, MELO3C026420.2, MELO3C019799.2
3. H+ + α-D-glucopyranose 1-phosphate + ATP => ADP-α-D-glucose + diphosphate (EC 2.7.7.27; GLUC1PADENYLTRANS-RXN)
   enzyme: glucose-1-phosphate adenylyltransferase, encoded by MELO3C024175.2, MELO3C023310.2, MELO3C021412.2, MELO3C003812.2, MELO3C006552.2
4. ADP-α-D-glucose + a (1→4)-α-D-glucan => ADP + a (1→4)-α-D-glucan (EC 2.4.1.21; GLYCOGENSYN-RXN)
   enzyme: glycogen synthase, encoded by MELO3C007155.2, MELO3C007685.2, MELO3C009861.2, MELO3C002455.2
5. a (1→4)-α-D-glucan => a (1,6)-α-D-glucosyl-(1,4)-α-glucan (EC 2.4.1.18; RXN-14371)
   enzyme: 1,4-alpha-glucan branching enzyme, encoded by MELO3C020075.2, MELO3C013141.2, MELO3C026536.2, MELO3C009445.2
6. n (1,6)-α-D-glucosyl-(1,4)-α-glucan + n H2O => n maltooligosaccharide + n (1,6)-α-D-glucosyl-(1,4)-α-glucan (EC 3.2.1.68; RXN-14380)
   enzyme: Isoamylase, encoded by MELO3C033345.2, MELO3C028466.2, MELO3C015861.2, MELO3C035019.2, MELO3C017391.2, MELO3C030418.2
7. n (1,6)-α-D-glucosyl-(1,4)-α-glucan => n amylopectin (RXN-14374; location: chloroplast stroma)
   no enzyme is linked to this step in the database
8. ADP-α-D-glucose + n (1→4)-α-D-glucan => ADP + n α-amylose (EC 2.4.1.242; RXN-14378)
   no enzyme is linked to this step in the database
   follows step 4
9. n α-amylose => n amylopectin (EC 2.4.1.18; RXN-14372)
   no enzyme is linked to this step in the database
10. n amylopectin + α-amylose => n starch (RXN-14373)
   no enzyme is linked to this step in the database
   follows step 8, 7

Genes (26): MELO3C011104.2, MELO3C010936.2, MELO3C005293.2, MELO3C005396.2, MELO3C033987.2, MELO3C026420.2, MELO3C019799.2, MELO3C024175.2, MELO3C023310.2, MELO3C021412.2, MELO3C003812.2, MELO3C006552.2, MELO3C007155.2, MELO3C007685.2, MELO3C009861.2, MELO3C002455.2, MELO3C020075.2, MELO3C013141.2, MELO3C026536.2, MELO3C009445.2, MELO3C033345.2, MELO3C028466.2, MELO3C015861.2, MELO3C035019.2, MELO3C017391.2, MELO3C030418.2

Identifier: PWY-622
Pathway class: Glycogen and Starch Biosynthesis
Part of: superpathway of sucrose and starch metabolism I (non-photosynthetic tissue)
Linked pathways: 3-phospho-D-glycerate -> Calvin-Benson-Bassham cycle; β-D-fructofuranose 6-phosphate -> Calvin-Benson-Bassham cycle; starch -> starch degradation II
Expected taxonomic range: Rhodophyta; Cyanobacteriota; Viridiplantae
Evidence in the reference record: experimental
References: PMID 10929100, 18400487, 23393426, 18815382, 11208806, 21185717, 12239416

Summary (from the reference record of this pathway):
General Background Glycogen and starch, megadalton-sized glucose polymers, are the major reservoir of readily available energy and carbon compounds in most living organisms, ranging from archaea, eubacteria and yeasts, up to higher eukaryotes including plants and animals. Only parasites seem to lack enzymes for the metabolism of these compounds [PMID 12175798]. The linkages between the glucose units in glycogen are comprised of approximately 90% α-1,4 linkages, with the remainder being α-1,6 branch glucosyl linkages. The average chain length is about 12 to 14 glucose units. T he structure of starch in higher plants differs from that of glycogen in animals and bacteria in that amylopectin, a major component of starch, has a highly organized structure designated as tandem-cluster structure, in which the structural unit clusters are tandem-linked to form amylopectin molecules. The tandem-cluster structure of amylopectin is considered to be synthesized by concerted reactions catalyzed by three classes of enzymes, i.e. starch synthase, starch branching enzyme and starch debranching enzyme, each of which is composed of multiple isozymes having different contribution to the cluster structure. In contrast, it is generally accepted that glycogen can be synthesized by a single form of glycogen synthase and glycogen branching enzyme in animals and bacteria. Glycogen and starch synthases are classified in two large and distinct famillies: the mammalian and yeast enzymes utilize UDP-α-D-glucose as the glucosyl group donor (see glycogen biosynthesis), while bacterial and plant enzymes prefer ADP-α-D-glucose (see glycogen biosynthesis I (from ADP-D-Glucose) and starch biosynthesis). It has been reported that cyanobacteria synthesize glycogen while red algae produce floridean-starch with structure that is intermediate between starch and glycogen, and that green algae accumulate amylopectin-like polysaccharides. However, some cyanobacteria have distinct α-polyglucans (which were designated as semi-amylopectin), making them a transition point between glycogen and starch biosynthesis [PMID 15695453]. About This Pathway Starch is an α-glucan. Its counter part in animals is glycogen. There are two types of starch: amylose and amylopectin. Amylose contains up to several thousand α-glucosyl units linked almost exclusively in α(1->4) linkage with very few branches of α(1->6) linkage. Amylose accounts for 30% of starch. Amylopectin, on the other hand is a much more branched molecule and contains up to several million glucosyl residues. Amylopectin accounts for 70% of starch. Starch is synthesized in plastids, including chloroplasts in photosynthetic tissues and amyloplasts in non-photosynthetic tissues such as seeds, roots, and tubers. Starch synthesized in chloroplasts of photosynthetic tissues is degraded to hexoses during the dark period. The derived hexoses are exported to the cytosol and used in sucrose synthesis. But the majority of hexoses derived from starch degradation are converted to triose phosphate which is then transported to the cytosol for sucrose synthesis. Sucrose can be readily transported to non-photosynthetic tissues to support plant growth or for starch synthesis in amyloplasts. The starch biosynthesis pathway depicted here includes both chloroplast and amyloplast pathways. The starting point for chloroplast pathway is fructose-6-phosphate, a product of photosynthetic carbon fixation. The starting point for amyloplast pathway is glucose-1-phosphate, a product of sucrose degradation. Studies from potato, pea, and maize indicate that glucose-6-phosphate, in addition to glucose-1-phosphate, can be imported into the amyloplast and can serve as the starting point for starch biosynthesis [PMID 10929100].
